MapMan bin: Protein modification > phosphorylation > TKL protein kinase superfamily > protein kinase (LRR-V)
Species: Manihot esculenta
Database: MapMan bin assignment (MapMan store resource 540)
Identifier: 18.4.1.5
Parent bin: Protein modification > phosphorylation > TKL protein kinase superfamily

Genes assigned to this bin (8):
- LOC110602966 (protein STRUBBELIG-RECEPTOR FAMILY 8)
- LOC110604492 (protein STRUBBELIG-RECEPTOR FAMILY 3)
- LOC110605122 (protein STRUBBELIG-RECEPTOR FAMILY 8)
- LOC110613900 (protein STRUBBELIG-RECEPTOR FAMILY 6)
- LOC110618092 (protein STRUBBELIG-RECEPTOR FAMILY 5)
- LOC110623811 (protein STRUBBELIG-RECEPTOR FAMILY 2)
- LOC110626218 (protein STRUBBELIG-RECEPTOR FAMILY 6)
- LOC110629320 (protein STRUBBELIG-RECEPTOR FAMILY 3)
